Prephenate biosynthesis in Salinimonas iocasae

Class: Metabolic intermediate biosynthesis. Proteins placed by automatic annotation (unreviewed entries).

Sub-pathway: prephenate from chorismate
Step 1 of 1: chorismate mutase (EC 5.4.99.5); prephenate dehydratase (EC 4.2.1.51). Genes: pheA (FBQ74_11635, A0A5B7YFQ0)
  chorismate = prephenate [RHEA:13897]
  prephenate + H(+) = 3-phenylpyruvate + CO2 + H2O [RHEA:21648]

Not placed at a step:
Other members. Genes: tyrA (FBQ74_11665, A0A5B7YHX9)
